Organism: Aquilegia coerulea
Source: AcoeruleaCyc enzyme list, placed on PMN pathways by enzyme name (computationally predicted pathway/genome database)

Reactions in order:
1. gibberellin A12 + 2-oxoglutarate + dioxygen => gibberellin A15 (open lactone form) + succinate + CO2 (EC 1.14.11)
   enzyme: (gibberellin-12), 2-oxoglutarate:oxygen oxidoreductase, encoded by Aqcoe6G098400, Aqcoe6G030000, Aqcoe7G054600, Aqcoe7G033000
2. gibberellin A15 (open lactone form) + dioxygen + 2-oxoglutarate => gibberellin A24 + H2O + CO2 + succinate (EC 1.14.11)
   enzyme: (gibberellin-15), 2-oxoglutarate:oxygen oxidoreductase, encoded by Aqcoe6G098400, Aqcoe6G030000, Aqcoe7G054600, Aqcoe7G033000
3. gibberellin A24 + dioxygen + 2-oxoglutarate => H+ + gibberellin A9 + 2 CO2 + succinate (EC 1.14.11)
   enzyme: (gibberellin-24), 2-oxoglutarate:oxygen oxidoreductase, encoded by Aqcoe6G098400, Aqcoe6G030000, Aqcoe5G367300, Aqcoe3G400500, Aqcoe7G054600, Aqcoe7G033000, Aqcoe7G027000, Aqcoe1G144800
4. gibberellin A9 + 2-oxoglutarate + dioxygen => gibberellin A4 + succinate + CO2 (EC 1.14.11)
   no enzyme is linked to this step in the database
5. gibberellin A24 + 2-oxoglutarate + dioxygen => H+ + gibberellin A25 + CO2 + succinate (EC 1.14.11)
   no enzyme is linked to this step in the database
   follows step 2
6. gibberellin A25 + 2-oxoglutarate + dioxygen => gibberellin A13 + succinate + CO2 (EC 1.14.11)
   no enzyme is linked to this step in the database
7. gibberellin A24 + 2-oxoglutarate + dioxygen => gibberellin A36 + succinate + CO2 (EC 1.14.11)
   no enzyme is linked to this step in the database
   follows step 2

Genes (8): Aqcoe6G098400, Aqcoe6G030000, Aqcoe7G054600, Aqcoe7G033000, Aqcoe5G367300, Aqcoe3G400500, Aqcoe7G027000, Aqcoe1G144800

The pathway described above is: gibberellin biosynthesis I (non C-3, non C-13 hydroxylation)

Identifier: PWY-5070
Synonyms: gibberellin biosynthesis I (late C-3 hydroxylation); gibberellin biosynthesis I (late C-13 hydroxylation)
Pathway class: Gibberellin biosynthesis
Linked pathways: gibberellin A12 -> GA12 biosynthesis
Evidence in the reference record: experimental
References: PMID 5638147, 11986764, 15075394

Summary (from the reference record of this pathway):
General Information: At the time of this review, 136 fully characterized gibberellins (starting with GA1 [PMID 5638147]) have been identified in more than a hundred vascular plant species, seven bacteria and seven fungi [PMID 11986764]. Of these gibberellins only a few have biological activity. Many of the GAs identified early in the history of the discovery of these hormones are the ones which possess the highest biological activity. These include GA1, GA3, GA4, GA5, GA6 and GA7. GA1 is the most active GA for stem elongation in Zea mays and Pisum sativum, while GA4 is the most active GA in Cucurbitaceae and in Arabidopsis thaliana. GA3 (gibberellic acid), on the other hand, has been identified in more than 40 plants and is the major GA in the fungus Gibberella fujikuroi. GA3 is used commercially to promote seed germination, stem elongation and fruit growth. In Lolium, GA5 and GA6 have been shown to enhance flowering, whilst GA1 and GA4 enhanced stem elongation [PMID 12475622]. Gibberellins are diterpenes which, in higher plants, are synthesized in the plastids from glyceraldehyde-3-phosphate and pyruvate via the isopentenyl diphosphate (IPP). They all have either 19 or 20 carbon units grouped into either four or five ring systems (see C20 skeleton and C19 skeleton, respectively). The fifth ring is a lactone ring. GAs containing a tetracyclic ent-gibberellane structure (C20 skeleton) are called C20-GAs, whereas GAs containing a pentacyclic 20-nor-ent-gibberellane structure (C19 skeleton) are called C19-GAs. C20-GAs do not usually have biological activity but can be metabolized to active C19-GAs (note that not all C19-GAs are bioactive). Gibberellins are believed to be synthesized in young tissues of the shoot and also the developing seed. It is uncertain whether young root tissues also produce gibberellins. There is also some evidence that leaves may be the source of some biosynthesis. Active gibberellins show many physiological effects, each depending on the type of gibberellin present as well as the species of plant. Some of the physiological processes stimulated by gibberellins are: i) stimulation of stem elongation by stimulating cell division and elongation, ii) stimulation of bolting/flowering in response to long days, iii) interruption of seed dormancy in plants requiring stratification or light to induce germination, iv) stimulation of enzyme production (α-amylases) in germinating cereal grains for mobilization of seed reserves, v) induction of maleness in dioecious flowers (sex expression), vi) parthenocarpic (seedless) fruit development, and vii) delay of senescence in leaves and citrus fruits. Certain commercial chemicals which are used to stunt growth do so in part because they block the synthesis of gibberellins. Some of these chemicals are phosphon D, amo-1618, cycocel, ancymidol and paclobutrazol (more inhibitors of GA biosynthesis can be found in ). During active growth, the plant will maintain giberellin homeostasis by metabolizing most gibberellins by rapid hydroxylation to inactive conjugates. Active gibberellin A3 is degraded much slower which helps to explain the symptoms observed in the disease bakanae caused by the rice pathogen Gibberella fujikuroi. This pathogen produces large amounts of GA3 which it secretes. Inactive conjugates might be stored or translocated via the phloem and xylem before their release (activation) at the proper time and in the proper tissue. This Pathways: GA12, the first true gibberellin is synthesized in plastids (see GA12 biosynthesis). It is then further oxidized in the cytosol to a wide range of gibberellins. Depending on the sequence of hydroxylation at the 3β- and 13-positions, parallel pathways branch from GA12 to the C19-GAs, the number and prevalence of these branch pathways varying from species to species. The presence of the non 3, 13-hydroxylation branch pathway (also known as late 3, 13-hydroxylation), a pathway originating from GA12 and leading to the hydroxylated C19 GA4 has been demonstrated in many species including rice, wheat and Arabidopsis thaliana [PMID 15075394, 16160850, 2236013]. Enzymes: The reactions of this pathway are catalyzed by 2-oxoglutarate-dependent dioxygenases. The first enzyme, gibberellin 20-oxidase, catalyzes the removal of C-20, thereby forming the C19-skeleton in GA4. This enzyme performs the sequential oxidation of C-20 to the alcohol and aldehyde, followed by the removal of the C atom through formation of the 4, 10-lactone ring. The alcohol intermediate (GA15) must be in its open lactone form (free alcohol) to be catalyzed by the enzyme. It is however extracted from plants in its closed δ-lactone form (gibberellin A15 (closed lactone form)) which is no longer oxidized by GA20-oxidases. Although it is not certain whether this form occurs naturally in planta or is an artifact of the extraction procedure, it is interesting to note that spinach cell-free extracts contain an enzyme able to catalyze the conversion of the δ-lactone form to its free alcohol form. Additional oxidation reactions leading to the formation of growth-active GAs such as GA4 are performed by gibberellin 3-oxidases which, depending on the species, are varyingly regiospecific.
